A KEGG organism pathway
Organism: Anaeromyxobacter sp. Fw109-5 (Prokaryotes > Bacteria > Myxococcota > Anaeromyxobacter)
Projected from a reference pathway through KEGG orthologs, so not all of it need apply to this organism.

Reaction sequence 1:
1. Malonyl-[acyl-carrier protein] => Malonyl-[acp] methyl ester. S-Adenosyl-L-methionine + Malonyl-[acyl-carrier protein] <=> S-Adenosyl-L-homocysteine + Malonyl-[acp] methyl ester (R09543, EC 2.1.1.197). Catalysed by malonyl-CoA O-methyltransferase: Anae109_3856.
2. Malonyl-[acp] methyl ester => 3-Ketoglutaryl-[acp] methyl ester. Malonyl-[acp] methyl ester + Malonyl-[acyl-carrier protein] <=> 3-Ketoglutaryl-[acp] methyl ester + CO2 + Acyl-carrier protein (R10115, EC 2.3.1.179). Catalysed by 3-oxoacyl-[acyl-carrier-protein] synthase II: Anae109_2735.
3. 3-Ketoglutaryl-[acp] methyl ester => 3-Hydroxyglutaryl-[acp] methyl ester. 3-Ketoglutaryl-[acp] methyl ester + NADPH + H+ <=> 3-Hydroxyglutaryl-[acp] methyl ester + NADP+ (R10116, EC 1.1.1.100). Catalysed by 3-oxoacyl-[acyl-carrier protein] reductase: Anae109_1889, Anae109_2552, Anae109_2737, Anae109_3255, Anae109_3601, Anae109_4404.
4. 3-Hydroxyglutaryl-[acp] methyl ester => Enoylglutaryl-[acp] methyl ester. 3-Hydroxyglutaryl-[acp] methyl ester <=> Enoylglutaryl-[acp] methyl ester + H2O (R10117, EC 4.2.1.59). Catalysed by 3-hydroxyacyl-[acyl-carrier-protein] dehydratase: Anae109_1123.
5. Enoylglutaryl-[acp] methyl ester => Glutaryl-[acp] methyl ester. Enoylglutaryl-[acp] methyl ester + NADPH + H+ <=> Glutaryl-[acp] methyl ester + NADP+ (R10118, EC 1.3.1.10). Catalysed by enoyl-[acyl-carrier protein] reductase I: Anae109_3591.
6. Glutaryl-[acp] methyl ester => 3-Ketopimeloyl-[acp] methyl ester. Glutaryl-[acp] methyl ester + Malonyl-[acyl-carrier protein] <=> 3-Ketopimeloyl-[acp] methyl ester + CO2 + Acyl-carrier protein (R10119, EC 2.3.1.179). Catalysed by 3-oxoacyl-[acyl-carrier-protein] synthase II: Anae109_2735.
7. 3-Ketopimeloyl-[acp] methyl ester => 3-Hydroxypimeloyl-[acp] methyl ester. 3-Ketopimeloyl-[acp] methyl ester + NADPH + H+ <=> 3-Hydroxypimeloyl-[acp] methyl ester + NADP+ (R10120, EC 1.1.1.100). Catalysed by 3-oxoacyl-[acyl-carrier protein] reductase: Anae109_1889, Anae109_2552, Anae109_2737, Anae109_3255, Anae109_3601, Anae109_4404.
8. 3-Hydroxypimeloyl-[acp] methyl ester => Enoylpimeloyl-[acp] methyl ester. 3-Hydroxypimeloyl-[acp] methyl ester <=> Enoylpimeloyl-[acp] methyl ester + H2O (R10121, EC 4.2.1.59). Catalysed by 3-hydroxyacyl-[acyl-carrier-protein] dehydratase: Anae109_1123.
9. Enoylpimeloyl-[acp] methyl ester => Pimeloyl-[acyl-carrier protein] methyl ester. Enoylpimeloyl-[acp] methyl ester + NADPH + H+ <=> Pimeloyl-[acyl-carrier protein] methyl ester + NADP+ (R10122, EC 1.3.1.10). Catalysed by enoyl-[acyl-carrier protein] reductase I: Anae109_3591.
10. Pimeloyl-[acyl-carrier protein] methyl ester => Pimeloyl-[acyl-carrier protein]. Pimeloyl-[acyl-carrier protein] methyl ester + H2O <=> Pimeloyl-[acyl-carrier protein] + Methanol (R09725, EC 3.1.1.85). Catalysed by pimeloyl-[acyl-carrier protein] methyl ester esterase: Anae109_3855.

Reaction sequence 2:
1. Pimeloyl-[acyl-carrier protein] => 8-Amino-7-oxononanoate. Pimeloyl-[acyl-carrier protein] + L-Alanine <=> 8-Amino-7-oxononanoate + Acyl-carrier protein + CO2 (R10124, EC 2.3.1.47). Catalysed by 8-amino-7-oxononanoate synthase: Anae109_3561.
2. New starting compound: Pimeloyl-CoA => 8-Amino-7-oxononanoate. Pimeloyl-CoA + L-Alanine <=> 8-Amino-7-oxononanoate + CoA + CO2 (R03210, EC 2.3.1.47). Catalysed by 8-amino-7-oxononanoate synthase: Anae109_3561.
3. 8-Amino-7-oxononanoate => 7,8-Diaminononanoate. S-Adenosyl-L-methionine + 8-Amino-7-oxononanoate <=> S-Adenosyl-4-methylthio-2-oxobutanoate + 7,8-Diaminononanoate (R03231, EC 2.6.1.62). Catalysed by adenosylmethionine---8-amino-7-oxononanoate aminotransferase: Anae109_0070.
4. 7,8-Diaminononanoate => Dethiobiotin. ATP + 7,8-Diaminononanoate + CO2 <=> ADP + Orthophosphate + Dethiobiotin (R03182, EC 6.3.3.3). Catalysed by dethiobiotin synthetase: Anae109_0071.
5. Dethiobiotin => Biotin. Dethiobiotin + Sulfur donor + 2 S-Adenosyl-L-methionine + 2 e- + 2 H+ <=> Biotin + 2 L-Methionine + 2 5'-Deoxyadenosine (R01078, EC 2.8.1.6). Catalysed by biotin synthase: Anae109_3562.

Further reactions:
8-Amino-7-(carboxyamino)nonanoate => Dethiobiotin. 8-Amino-7-(carboxyamino)nonanoate + ATP <=> Dethiobiotin + ADP + Orthophosphate (R12934, EC 6.3.3.3). Catalysed by dethiobiotin synthetase: Anae109_0071.
Biotin => Biotinyl-5'-AMP. ATP + Biotin <=> Diphosphate + Biotinyl-5'-AMP (R01074, EC 6.3.4.15). Catalysed by BirA family transcriptional regulator, biotin operon repressor / biotin---[acetyl-CoA-carboxylase] ligase: Anae109_1479.
Biotinyl-5'-AMP => Holo-[carboxylase]. Biotinyl-5'-AMP + Apo-[carboxylase] <=> AMP + Holo-[carboxylase] (R05145, EC 6.3.4.15). Catalysed by BirA family transcriptional regulator, biotin operon repressor / biotin---[acetyl-CoA-carboxylase] ligase: Anae109_1479.

Name of this pathway: Biotin metabolism - Anaeromyxobacter sp. Fw109-5
KEGG pathway afw00780
Class: Metabolism > Metabolism of cofactors and vitamins

Modules complete in this genome:
Biotin biosynthesis, pimeloyl-ACP/CoA => biotin (M00123)
Pimeloyl-ACP biosynthesis, BioC-BioH pathway, malonyl-ACP => pimeloyl-ACP (M00572)
